Organism: Oryza brachyantha
Source: MapMan bin assignment (PLAZA 5.0)

Genes assigned to this bin (1):
- OB04G22050

MapMan bin: Photosynthesis > photophosphorylation > photosystem II > LHC-II complex > component LHCb6
Identifier: 1.1.1.1.4
Parent bin: Photosynthesis > photophosphorylation > photosystem II > LHC-II complex
